# Carbohydrate-Binding Module family CBM77

CAZy family.
Activities in Family: Pectin binding modules of approx. 110 residues. The Ruminococcus flavefaciens CBM77 was shown to bind various pectins of low degree of esterification.
Note: Created after Venditto et al. (2016) PMID=27298375